Organism: Prasinoderma coloniale
Source: MapMan bin assignment (PLAZA 5.0)

Genes assigned to this bin (1):
- PRCOL_00005190

MapMan bin: Protein biosynthesis > ribosome biogenesis > large ribosomal subunit (LSU) > LSU proteome > component RPL29
Identifier: 17.1.2.1.30
Parent bin: Protein biosynthesis > ribosome biogenesis > large ribosomal subunit (LSU) > LSU proteome
